Purine metabolism - Aminobacter niigataensis
KEGG pathway anj00230
Organism: Aminobacter niigataensis (Prokaryotes > Bacteria > Alphaproteobacteria > Aminobacter)
Derived from the reference map by orthology, which does not show that the pathway is active here.
Class: Metabolism > Nucleotide metabolism

## De novo purine biosynthesis, PRPP + glutamine => IMP (module M00048, complete in this genome)
(1) 5-Phospho-alpha-D-ribose 1-diphosphate + L-Glutamine => 5-Phosphoribosylamine. 5-Phosphoribosylamine + Diphosphate + L-Glutamate <=> L-Glutamine + 5-Phospho-alpha-D-ribose 1-diphosphate + H2O (R01072, EC 2.4.2.14). Catalysed by amidophosphoribosyltransferase: purF (AMD1_4246).
(2) 5-Phosphoribosylamine => 5'-Phosphoribosylglycinamide. ATP + 5-Phosphoribosylamine + Glycine <=> ADP + Orthophosphate + 5'-Phosphoribosylglycinamide (R04144, EC 6.3.4.13). Catalysed by phosphoribosylamine---glycine ligase: purD (AMD1_4558).
(3) 5'-Phosphoribosylglycinamide => 5'-Phosphoribosyl-N-formylglycinamide. 10-Formyltetrahydrofolate + 5'-Phosphoribosylglycinamide <=> Tetrahydrofolate + 5'-Phosphoribosyl-N-formylglycinamide (R04325, EC 2.1.2.2). Catalysed by phosphoribosylglycinamide formyltransferase 1: purN (AMD1_4194).
(4) 5'-Phosphoribosyl-N-formylglycinamide => 2-(Formamido)-N1-(5'-phosphoribosyl)acetamidine. ATP + 5'-Phosphoribosyl-N-formylglycinamide + L-Glutamine + H2O <=> ADP + Orthophosphate + 2-(Formamido)-N1-(5'-phosphoribosyl)acetamidine + L-Glutamate (R04463, EC 6.3.5.3). Catalysed by phosphoribosylformylglycinamidine synthase subunit PurS: purS (AMD1_2997); phosphoribosylformylglycinamidine synthase subunit PurQ / glutaminase: purQ (AMD1_2995); phosphoribosylformylglycinamidine synthase subunit PurL: purL (AMD1_2992).
(5) 2-(Formamido)-N1-(5'-phosphoribosyl)acetamidine => Aminoimidazole ribotide. ATP + 2-(Formamido)-N1-(5'-phosphoribosyl)acetamidine <=> ADP + Orthophosphate + Aminoimidazole ribotide (R04208, EC 6.3.3.1). Catalysed by phosphoribosylformylglycinamidine cyclo-ligase: purM (AMD1_4193).
(6) Aminoimidazole ribotide => 5-Carboxyamino-1-(5-phospho-D-ribosyl)imidazole. ATP + Aminoimidazole ribotide + HCO3- <=> ADP + Orthophosphate + 5-Carboxyamino-1-(5-phospho-D-ribosyl)imidazole (R07404, EC 6.3.4.18). Catalysed by 5-(carboxyamino)imidazole ribonucleotide synthase: purK (AMD1_1466).
(7) 5-Carboxyamino-1-(5-phospho-D-ribosyl)imidazole <=> 1-(5-Phospho-D-ribosyl)-5-amino-4-imidazolecarboxylate (R07405, EC 5.4.99.18). Catalysed by 5-(carboxyamino)imidazole ribonucleotide mutase: purE (AMD1_1467).
(8) 1-(5-Phospho-D-ribosyl)-5-amino-4-imidazolecarboxylate <=> 1-(5'-Phosphoribosyl)-5-amino-4-(N-succinocarboxamide)-imidazole. ATP + 1-(5-Phospho-D-ribosyl)-5-amino-4-imidazolecarboxylate + L-Aspartate <=> ADP + Orthophosphate + 1-(5'-Phosphoribosyl)-5-amino-4-(N-succinocarboxamide)-imidazole (R04591, EC 6.3.2.6). Catalysed by phosphoribosylaminoimidazole-succinocarboxamide synthase: purC (AMD1_2998).
(9) 1-(5'-Phosphoribosyl)-5-amino-4-(N-succinocarboxamide)-imidazole <=> 1-(5'-Phosphoribosyl)-5-amino-4-imidazolecarboxamide. 1-(5'-Phosphoribosyl)-5-amino-4-(N-succinocarboxamide)-imidazole <=> Fumarate + 1-(5'-Phosphoribosyl)-5-amino-4-imidazolecarboxamide (R04559, EC 4.3.2.2). Catalysed by adenylosuccinate lyase: purB (AMD1_3864).
(10) 1-(5'-Phosphoribosyl)-5-amino-4-imidazolecarboxamide => 1-(5'-Phosphoribosyl)-5-formamido-4-imidazolecarboxamide. 10-Formyltetrahydrofolate + 1-(5'-Phosphoribosyl)-5-amino-4-imidazolecarboxamide <=> Tetrahydrofolate + 1-(5'-Phosphoribosyl)-5-formamido-4-imidazolecarboxamide (R04560, EC 2.1.2.3). Catalysed by phosphoribosylaminoimidazolecarboxamide formyltransferase / IMP cyclohydrolase: purH (AMD1_1220).
(11) 1-(5'-Phosphoribosyl)-5-formamido-4-imidazolecarboxamide <=> IMP. IMP + H2O <=> 1-(5'-Phosphoribosyl)-5-formamido-4-imidazolecarboxamide (R01127, EC 3.5.4.10). Catalysed by phosphoribosylaminoimidazolecarboxamide formyltransferase / IMP cyclohydrolase: purH.

## Adenine ribonucleotide degradation, AMP => Urate (module M00958, complete in this genome)
(1) AMP => IMP. Reaction R00181. No gene is listed for this step.
(2) IMP => Inosine. IMP + H2O <=> Inosine + Orthophosphate (R01126, EC 3.1.3.5). Catalysed by 5'/3'-nucleotidase: surE (AMD1_3684); 5'-nucleotidase / UDP-sugar diphosphatase: AMD1_2031.
(3) From the substrate of step 1: AMP => Adenosine. AMP + H2O <=> Adenosine + Orthophosphate (R00183, EC 3.1.3.5). Catalysed by 5'/3'-nucleotidase: surE; 5'-nucleotidase / UDP-sugar diphosphatase: AMD1_2031.
(4) Adenosine => Inosine. Adenosine + H2O <=> Inosine + Ammonia (R01560, EC 3.5.4.4). Catalysed by adenosine deaminase: AMD1_0135; purine-nucleoside/S-methyl-5'-thioadenosine phosphorylase / adenosine deaminase: AMD1_2323.
(5) Inosine <=> Hypoxanthine. Inosine + Orthophosphate <=> Hypoxanthine + alpha-D-Ribose 1-phosphate (R01863, EC 2.4.2.1). Catalysed by purine-nucleoside phosphorylase: punA (AMD1_0141); purine-nucleoside phosphorylase: deoD (AMD1_3597); purine-nucleoside/S-methyl-5'-thioadenosine phosphorylase / adenosine deaminase: AMD1_2323.
(6) Hypoxanthine => Xanthine. Hypoxanthine + NAD+ + H2O <=> Xanthine + NADH + H+ (R01768, EC 1.17.1.4). Catalysed by xanthine dehydrogenase small subunit: AMD1_1906; xanthine dehydrogenase large subunit: AMD1_1907.
(7) Xanthine => Urate. Xanthine + NAD+ + H2O <=> Urate + NADH + H+ (R02103, EC 1.17.1.4). Catalysed by xanthine dehydrogenase small subunit: AMD1_1906; xanthine dehydrogenase large subunit: AMD1_1907.

## Guanine ribonucleotide biosynthesis, IMP => GDP,GTP (module M00050, complete in this genome)
(1) IMP => Xanthosine 5'-phosphate. IMP + NAD+ + H2O <=> Xanthosine 5'-phosphate + NADH + H+ (R01130, EC 1.1.1.205). Catalysed by IMP dehydrogenase: guaB (AMD1_4004).
(2) Xanthosine 5'-phosphate => GMP. ATP + Xanthosine 5'-phosphate + Ammonia <=> AMP + Diphosphate + GMP (R01230, EC 6.3.5.2). Catalysed by GMP synthase (glutamine-hydrolysing): AMD1_1123, guaA (AMD1_4629). Alternatively: ATP + Xanthosine 5'-phosphate + L-Glutamine + H2O <=> AMP + Diphosphate + GMP + L-Glutamate (R01231, EC 6.3.5.2). Catalysed by GMP synthase (glutamine-hydrolysing): AMD1_1123, guaA.
(3) GMP <=> GDP. ATP + GMP <=> ADP + GDP (R00332, EC 2.7.4.8). Catalysed by guanylate kinase: gmk (AMD1_4226).
(4) GDP <=> GTP. ATP + GDP <=> ADP + GTP (R00330, EC 2.7.4.6). Catalysed by nucleoside-diphosphate kinase: ndk (AMD1_4203).

## Adenine ribonucleotide biosynthesis, IMP => ADP,ATP (module M00049, complete in this genome)
(1) IMP => N6-(1,2-Dicarboxyethyl)-AMP. GTP + IMP + L-Aspartate <=> GDP + Orthophosphate + N6-(1,2-Dicarboxyethyl)-AMP (R01135, EC 6.3.4.4). Catalysed by adenylosuccinate synthase: purA (AMD1_1375).
(2) N6-(1,2-Dicarboxyethyl)-AMP => AMP. N6-(1,2-Dicarboxyethyl)-AMP <=> Fumarate + AMP (R01083, EC 4.3.2.2). Catalysed by adenylosuccinate lyase: purB.
(3) AMP <=> ADP. ATP + AMP <=> 2 ADP (R00127, EC 2.7.4.3). Catalysed by adenylate kinase: AMD1_0408, adk (AMD1_3516).
(4) ADP <=> ATP. ATP + NDP <=> ADP + Nucleoside triphosphate (R00331, EC 2.7.4.6). Catalysed by nucleoside-diphosphate kinase: ndk.

## Guanine ribonucleotide degradation, GMP => Urate (module M00959, complete in this genome)
(1) GMP => Guanosine. GMP + H2O <=> Guanosine + Orthophosphate (R01227, EC 3.1.3.5). Catalysed by 5'/3'-nucleotidase: surE; 5'-nucleotidase / UDP-sugar diphosphatase: AMD1_2031.
(2) Guanosine <=> Guanine. Guanosine + Orthophosphate <=> Guanine + alpha-D-Ribose 1-phosphate (R02147, EC 2.4.2.1). Catalysed by purine-nucleoside phosphorylase: punA; purine-nucleoside phosphorylase: deoD; purine-nucleoside/S-methyl-5'-thioadenosine phosphorylase / adenosine deaminase: AMD1_2323.
(3) Guanine => Xanthine. Guanine + H2O <=> Xanthine + Ammonia (R01676, EC 3.5.4.3). Catalysed by guanine deaminase: guaD (AMD1_1915), guaD (AMD1_2541).
(4) Xanthine => Urate. Reaction R02103 (AMD1_1906, AMD1_1907), as in step 7 of module M00958.

## Deoxyribonucleotide biosynthesis, ADP/GDP/CDP/UDP => dATP/dGTP/dCTP/dUTP (module M00053, partly present)
(1) ADP => dADP. dADP + Thioredoxin disulfide + H2O <=> Thioredoxin + ADP (R02017, EC 1.17.4.1). Catalysed by ribonucleoside-diphosphate reductase alpha chain: nrdJ (AMD1_3835).
(2) dADP <=> dATP. ATP + dADP <=> ADP + dATP (R01137, EC 2.7.4.6). Catalysed by nucleoside-diphosphate kinase: ndk.
(3) New starting compound: GDP => dGDP. dGDP + Thioredoxin disulfide + H2O <=> GDP + Thioredoxin (R02019, EC 1.17.4.1). Catalysed by ribonucleoside-diphosphate reductase alpha chain: nrdJ.
(4) dGDP <=> dGTP. ATP + dGDP <=> ADP + dGTP (R01857, EC 2.7.4.6). Catalysed by nucleoside-diphosphate kinase: ndk.
(5) New starting compound: CDP => dCDP. dCDP + Thioredoxin disulfide + H2O <=> Thioredoxin + CDP (R02024, EC 1.17.4.1). Catalysed by ribonucleoside-diphosphate reductase alpha chain: nrdJ.
(6) dCDP => dCTP. ATP + dCDP <=> ADP + dCTP (R02326, EC 2.7.4.6). Catalysed by nucleoside-diphosphate kinase: ndk.
(7) New starting compound: UDP => dUDP. dUDP + Thioredoxin disulfide + H2O <=> Thioredoxin + UDP (R02018, EC 1.17.4.1). Catalysed by ribonucleoside-diphosphate reductase alpha chain: nrdJ.
(8) dUDP => dUTP. ATP + dUDP <=> ADP + dUTP (R02331, EC 2.7.4.6). Catalysed by nucleoside-diphosphate kinase: ndk.

## Purine degradation, xanthine => urea (module M00546, partly present)
(1) Xanthine => Urate. Reaction R02103 (AMD1_1906, AMD1_1907), as in step 7 of module M00958.
(2) Urate => 5-Hydroxyisourate. Urate + NADH + H+ + Oxygen <=> 5-Hydroxyisourate + NAD+ + H2O (R09514, EC 1.14.13.113). Catalysed by FAD-dependent urate hydroxylase: AMD1_PA0049.
(3) 5-Hydroxyisourate => 5-Hydroxy-2-oxo-4-ureido-2,5-dihydro-1H-imidazole-5-carboxylate. 5-Hydroxyisourate + H2O <=> 5-Hydroxy-2-oxo-4-ureido-2,5-dihydro-1H-imidazole-5-carboxylate (R06601, EC 3.5.2.17). Catalysed by 5-hydroxyisourate hydrolase: AMD1_1905.
(4) 5-Hydroxy-2-oxo-4-ureido-2,5-dihydro-1H-imidazole-5-carboxylate => (S)-Allantoin. Reaction R06604. No gene is listed for this step.
(5) (S)-Allantoin <=> Allantoate. (S)-Allantoin + H2O <=> Allantoate (R02425, EC 3.5.2.5). Catalysed by allantoinase: lhyD (AMD1_PA0325); allantoinase: uao (AMD1_0649), uao (AMD1_1904), AMD1_PA0204.
(6) Allantoate <=> Urea. Reaction R02422. No gene is listed for this step.

## Further reactions
* D-Ribose 5-phosphate => 5-Phospho-alpha-D-ribose 1-diphosphate. ATP + D-Ribose 5-phosphate <=> AMP + 5-Phospho-alpha-D-ribose 1-diphosphate (R01049, EC 2.7.6.1). Catalysed by ribose-phosphate pyrophosphokinase: prs (AMD1_2320).
* 1-(5'-Phosphoribosyl)-5-amino-4-imidazolecarboxamide <=> 5-Amino-4-imidazolecarboxyamide. 1-(5'-Phosphoribosyl)-5-amino-4-imidazolecarboxamide + Diphosphate <=> 5-Amino-4-imidazolecarboxyamide + 5-Phospho-alpha-D-ribose 1-diphosphate (R04378, EC 2.4.2.7). Catalysed by adenine phosphoribosyltransferase: apt (AMD1_2305).
* AMP => Adenine. AMP + H2O <=> Adenine + D-Ribose 5-phosphate (R00182, EC 3.2.2.4). Catalysed by AMP nucleosidase: amn (AMD1_4364).
* Adenine => Hypoxanthine. Adenine + H2O <=> Hypoxanthine + Ammonia (R01244, EC 3.5.4.2). Catalysed by adenine deaminase: ade (AMD1_3817).
* Hypoxanthine => IMP. IMP + Diphosphate <=> Hypoxanthine + 5-Phospho-alpha-D-ribose 1-diphosphate (R01132, EC 2.4.2.8). Catalysed by hypoxanthine phosphoribosyltransferase: hprT (AMD1_1723).
* Adenine <=> Deoxyadenosine. Deoxyadenosine + Orthophosphate <=> Adenine + 2-Deoxy-D-ribose 1-phosphate (R02557, EC 2.4.2.1). Catalysed by purine-nucleoside phosphorylase: punA; purine-nucleoside phosphorylase: deoD.
* dAMP <=> dADP. ATP + dAMP <=> ADP + dADP (R01547, EC 2.7.4.3). Catalysed by adenylate kinase: AMD1_0408, adk.
* dAMP <=> Deoxyadenosine. dAMP + H2O <=> Deoxyadenosine + Orthophosphate (R02088, EC 3.1.3.5, 3.1.3.89). Catalysed by 5'/3'-nucleotidase: surE; 5'-nucleotidase: AMD1_4280; 5'-nucleotidase / UDP-sugar diphosphatase: AMD1_2031.
* Deoxyadenosine => Deoxyinosine. Deoxyadenosine + H2O <=> Deoxyinosine + Ammonia (R02556, EC 3.5.4.4). Catalysed by adenosine deaminase: AMD1_0135.
* Deoxyinosine <=> Hypoxanthine. Deoxyinosine + Orthophosphate <=> Hypoxanthine + 2-Deoxy-D-ribose 1-phosphate (R02748, EC 2.4.2.1). Catalysed by purine-nucleoside phosphorylase: punA; purine-nucleoside phosphorylase: deoD.
* AMP <=> Adenine. AMP + Diphosphate <=> Adenine + 5-Phospho-alpha-D-ribose 1-diphosphate (R00190, EC 2.4.2.7). Catalysed by adenine phosphoribosyltransferase: apt.
* Adenosine <=> Adenine. Adenosine + Orthophosphate <=> Adenine + alpha-D-Ribose 1-phosphate (R01561, EC 2.4.2.1). Catalysed by purine-nucleoside phosphorylase: punA; purine-nucleoside phosphorylase: deoD; purine-nucleoside/S-methyl-5'-thioadenosine phosphorylase / adenosine deaminase: AMD1_2323.
* Xanthine => Xanthosine 5'-phosphate. Xanthosine 5'-phosphate + Diphosphate <=> Xanthine + 5-Phospho-alpha-D-ribose 1-diphosphate (R02142, EC 2.4.2.22, 2.4.2.8). Catalysed by hypoxanthine phosphoribosyltransferase: hprT; xanthine phosphoribosyltransferase: gpt (AMD1_3832).
* Xanthosine 5'-phosphate => Xanthosine. Xanthosine 5'-phosphate + H2O <=> Xanthosine + Orthophosphate (R02719, EC 3.1.3.5). Catalysed by 5'/3'-nucleotidase: surE; 5'-nucleotidase / UDP-sugar diphosphatase: AMD1_2031.
* Xanthosine <=> Xanthine. Xanthosine + Orthophosphate <=> Xanthine + alpha-D-Ribose 1-phosphate (R02297, EC 2.4.2.1). Catalysed by purine-nucleoside phosphorylase: punA; purine-nucleoside phosphorylase: deoD.
* (S)-Allantoin <=> (R)(-)-Allantoin (R03925, EC 5.1.99.3). Catalysed by allantoin racemase: AMD1_0647, hyuE (AMD1_1274).
* (S)-Ureidoglycine => (S)-Ureidoglycolate. (S)-Ureidoglycine + H2O <=> (S)-Ureidoglycolate + Ammonia (R05554, EC 3.5.3.26). Catalysed by (S)-ureidoglycine aminohydrolase: AMD1_1903.
* (S)-Ureidoglycolate <=> Urea + Glyoxylate. (S)-Ureidoglycolate <=> Glyoxylate + Urea (R00776, EC 4.3.2.3). Catalysed by ureidoglycolate lyase: allA (AMD1_1902).
* Urea => HCO3- + Ammonia. Urea + 2 H2O <=> HCO3- + 2 Ammonia (R13420, EC 3.5.1.5). Catalysed by urease subunit alpha: ureC (AMD1_0316), ureC (AMD1_4476); urease subunit beta: ureB (AMD1_0315); urease subunit gamma: ureA (AMD1_0313); urease subunit gamma/beta: ureAB (AMD1_4477).
* Carbamoyl phosphate => HCO3- + Ammonia. ATP + Ammonia + HCO3- <=> ADP + Carbamoyl phosphate + H2O (R00150, EC 2.7.2.2). Catalysed by carbamate kinase: arcC (AMD1_3123), arcC (AMD1_3156).
* ATP => AMP. ATP + H2O <=> AMP + Diphosphate (R00087, EC 3.6.1.9). Catalysed by nucleoside triphosphate diphosphatase: mazG (AMD1_3336).
* ATP => 3',5'-Cyclic AMP. ATP <=> 3',5'-Cyclic AMP + Diphosphate (R00089, EC 4.6.1.1). Catalysed by adenylate cyclase: hilA (AMD1_2768).
* Guanine => GMP. GMP + Diphosphate <=> Guanine + 5-Phospho-alpha-D-ribose 1-diphosphate (R01229, EC 2.4.2.22, 2.4.2.8). Catalysed by hypoxanthine phosphoribosyltransferase: hprT; xanthine phosphoribosyltransferase: gpt.
* dGTP => dGMP. dGTP + H2O <=> dGMP + Diphosphate (R01855, EC 3.6.1.-). Catalysed by XTP/dITP diphosphohydrolase: AMD1_0105.
* dGMP <=> Deoxyguanosine. dGMP + H2O <=> Deoxyguanosine + Orthophosphate (R01968, EC 3.1.3.5, 3.1.3.89). Catalysed by 5'/3'-nucleotidase: surE; 5'-nucleotidase: AMD1_4280; 5'-nucleotidase / UDP-sugar diphosphatase: AMD1_2031.
* dGMP <=> dGDP. ATP + dGMP <=> ADP + dGDP (R02090, EC 2.7.4.8). Catalysed by guanylate kinase: gmk.
* N6-Succino-2-amino-2'-deoxyadenylate => dZMP. N6-Succino-2-amino-2'-deoxyadenylate <=> dZMP + Fumarate (R12851, EC 4.3.2.2). Catalysed by adenylosuccinate lyase: purB.
* dZMP => dZDP. dZMP + ATP <=> dZDP + ADP (R12852, EC 2.7.4.8). Catalysed by guanylate kinase: gmk.
* dZDP => dZTP. dZDP + ATP <=> dZTP + ADP (R12853, EC 2.7.4.6). Catalysed by nucleoside-diphosphate kinase: ndk.
* Deoxyguanosine <=> Guanine. Deoxyguanosine + Orthophosphate <=> Guanine + 2-Deoxy-D-ribose 1-phosphate (R01969, EC 2.4.2.1). Catalysed by purine-nucleoside phosphorylase: punA; purine-nucleoside phosphorylase: deoD.
* dGTP => Deoxyguanosine. dGTP + H2O <=> Deoxyguanosine + Triphosphate (R01856, EC 3.1.5.1). Catalysed by dGTPase: AMD1_3695.
* GTP => GMP. GTP + H2O <=> GMP + Diphosphate (R00426, EC 3.6.1.9). Catalysed by nucleoside triphosphate diphosphatase: mazG.
* GTP => Guanosine 3'-diphosphate 5'-triphosphate. ATP + GTP <=> AMP + Guanosine 3'-diphosphate 5'-triphosphate (R00429, EC 2.7.6.5). Catalysed by GTP diphosphokinase / guanosine-3',5'-bis(diphosphate) 3'-diphosphatase: rsh (AMD1_4329).
* Guanosine 3'-diphosphate 5'-triphosphate <=> Guanosine 3',5'-bis(diphosphate). Guanosine 3'-diphosphate 5'-triphosphate + H2O <=> Guanosine 3',5'-bis(diphosphate) + Orthophosphate (R03409, EC 3.6.1.11, 3.6.1.40). Catalysed by exopolyphosphatase / guanosine-5'-triphosphate,3'-diphosphate pyrophosphatase: AMD1_4007, AMD1_4160.
* Guanosine 3',5'-bis(diphosphate) <=> GDP. Guanosine 3',5'-bis(diphosphate) + H2O <=> GDP + Diphosphate (R00336, EC 3.1.7.2). Catalysed by GTP diphosphokinase / guanosine-3',5'-bis(diphosphate) 3'-diphosphatase: rsh.
* GTP => 3',5'-Cyclic GMP. GTP <=> 3',5'-Cyclic GMP + Diphosphate (R00434, EC 4.6.1.1). Catalysed by adenylate cyclase: hilA.
* IDP <=> ITP. ATP + IDP <=> ADP + ITP (R00722, EC 2.7.4.6). Catalysed by nucleoside-diphosphate kinase: ndk.
* ITP => IMP. ITP + H2O <=> IMP + Diphosphate (R00720, EC 3.6.1.66). Catalysed by XTP/dITP diphosphohydrolase: AMD1_0105; nucleoside triphosphate diphosphatase: mazG.
* alpha-D-Ribose 1-phosphate <=> D-Ribose 5-phosphate (R01057, EC 5.4.2.2, 5.4.2.7). Catalysed by phosphoglucomutase: pgm (AMD1_4446); phosphopentomutase: deoB (AMD1_5157); phosphomannomutase / phosphoglucomutase: AMD1_4436.
* XTP => Xanthosine 5'-phosphate. XTP + H2O <=> Xanthosine 5'-phosphate + Diphosphate (R02720, EC 3.6.1.66). Catalysed by XTP/dITP diphosphohydrolase: AMD1_0105.
* dIDP <=> dITP. ATP + dIDP <=> ADP + dITP (R03530, EC 2.7.4.6). Catalysed by nucleoside-diphosphate kinase: ndk.
* dITP => 2'-Deoxyinosine 5'-phosphate. dITP + H2O <=> 2'-Deoxyinosine 5'-phosphate + Diphosphate (R03531, EC 3.6.1.66). Catalysed by XTP/dITP diphosphohydrolase: AMD1_0105.
* 2',3'-Cyclic AMP => 3'-AMP. 2',3'-Cyclic AMP + H2O <=> 3'-AMP (R03537, EC 3.1.4.16). Catalysed by 2',3'-cyclic-nucleotide 2'-phosphodiesterase / 3'-nucleotidase: AMD1_3583; 2',3'-cyclic-nucleotide 2'-phosphodiesterase: ymdB (AMD1_1445).
* 3'-AMP => Adenosine. 3'-AMP + H2O <=> Adenosine + Orthophosphate (R01562, EC 3.1.3.6). Catalysed by 2',3'-cyclic-nucleotide 2'-phosphodiesterase / 3'-nucleotidase: AMD1_3583; 5'/3'-nucleotidase: surE.
* 2',3'-Cyclic GMP => Guanosine 3'-phosphate. 2',3'-Cyclic GMP + H2O <=> Guanosine 3'-phosphate (R05135, EC 3.1.4.16). Catalysed by 2',3'-cyclic-nucleotide 2'-phosphodiesterase / 3'-nucleotidase: AMD1_3583; 2',3'-cyclic-nucleotide 2'-phosphodiesterase: ymdB.
* Guanosine 3'-phosphate => Guanosine. Guanosine 3'-phosphate + H2O <=> Guanosine + Orthophosphate (R02148, EC 3.1.3.6). Catalysed by 2',3'-cyclic-nucleotide 2'-phosphodiesterase / 3'-nucleotidase: AMD1_3583; 5'/3'-nucleotidase: surE.
* Sulfate => Adenylyl sulfate. ATP + Sulfate <=> Diphosphate + Adenylyl sulfate (R00529, EC 2.7.7.4). Catalysed by bifunctional enzyme CysN/CysC: nodQ (AMD1_4460); sulfate adenylyltransferase subunit 2: cysD (AMD1_4461).
* Adenylyl sulfate => 3'-Phosphoadenylyl sulfate. ATP + Adenylyl sulfate <=> ADP + 3'-Phosphoadenylyl sulfate (R00509, EC 2.7.1.25). Catalysed by bifunctional enzyme CysN/CysC: nodQ.

## Modules complete in this genome
* De novo purine biosynthesis, PRPP + glutamine => IMP (M00048)
* Adenine ribonucleotide biosynthesis, IMP => ADP,ATP (M00049)
* Guanine ribonucleotide biosynthesis, IMP => GDP,GTP (M00050)
* PRPP biosynthesis, ribose-5P => PRPP (M00005)
* Guanine ribonucleotide degradation, GMP => Urate (M00959)
* Adenine ribonucleotide degradation, AMP => Urate (M00958)
